Pathway: Caprolactam degradation - Acinetobacter calcoaceticus
KEGG pathway acal00930
Organism: Acinetobacter calcoaceticus (Prokaryotes > Bacteria > other Gammaproteobacteria > Acinetobacter)
Genes are placed on KEGG's reference pathway by orthology. The organism may not use every step.
Class: Metabolism > Xenobiotics biodegradation and metabolism

Reactions
* epsilon-Caprolactone => 6-Hydroxyhexanoic acid. epsilon-Caprolactone + H2O <=> 6-Hydroxyhexanoic acid (R03751, EC 3.1.1.83). Catalysed by epsilon-lactone hydrolase: BUM88_05475.
* Adipyl-CoA => 5-Carboxy-2-pentenoyl-CoA. Adipyl-CoA + FAD <=> 5-Carboxy-2-pentenoyl-CoA + FADH2 (R06943, EC 1.3.99.-). Catalysed by acyl-CoA dehydrogenase: BUM88_07035, BUM88_07090.
* 5-Carboxy-2-pentenoyl-CoA => (3S)-3-Hydroxyadipyl-CoA. 5-Carboxy-2-pentenoyl-CoA + H2O <=> (3S)-3-Hydroxyadipyl-CoA (R06942, EC 4.2.1.17). Catalysed by enoyl-CoA hydratase: BUM88_06205, BUM88_00505, BUM88_07085; 3-hydroxyacyl-CoA dehydrogenase / enoyl-CoA hydratase / 3-hydroxybutyryl-CoA epimerase: BUM88_16420; 3-hydroxyacyl-CoA dehydrogenase / enoyl-CoA hydratase / 3-hydroxybutyryl-CoA epimerase / enoyl-CoA isomerase: BUM88_01440.
* (3S)-3-Hydroxyadipyl-CoA => 3-Oxoadipyl-CoA. (3S)-3-Hydroxyadipyl-CoA + NAD+ <=> 3-Oxoadipyl-CoA + NADH + H+ (R06941, EC 1.1.1.35). Catalysed by 3-hydroxyacyl-CoA dehydrogenase / enoyl-CoA hydratase / 3-hydroxybutyryl-CoA epimerase: BUM88_16420; 3-hydroxyacyl-CoA dehydrogenase / enoyl-CoA hydratase / 3-hydroxybutyryl-CoA epimerase / enoyl-CoA isomerase: BUM88_01440.
* Cyclohexane => Cyclohexanol. Cyclohexane + Oxygen + NADH + H+ <=> Cyclohexanol + NAD+ + H2O (R06945, EC 1.14.15.3). Catalysed by alkane 1-monooxygenase: BUM88_05740, BUM88_08900.
